RNA biosynthesis > RNA polymerase I-dependent transcription > TFIf basal transcription factor heterodimer > small subunit
Malus domestica, MapMan bin assignment (PLAZA 5.0)

Identifier: 15.2.5.1
Parent bin: RNA biosynthesis > RNA polymerase I-dependent transcription > TFIf basal transcription factor heterodimer

Genes assigned to this bin (2):
- MD13G1131700
- MD16G1142000
